L-kynurenine degradation in Nocardioides scoriae

Class: Amino-acid degradation. Proteins placed by automatic annotation (unreviewed entries).

Sub-pathway: L-alanine and anthranilate from L-kynurenine
Step 1 of 1: kynureninase (EC 3.7.1.3). Genes: SAMN04488570_2803 (A0A1H1VF33)
  3-hydroxy-L-kynurenine + H2O = 3-hydroxyanthranilate + L-alanine + H(+) [RHEA:25143]
  L-kynurenine + H2O = anthranilate + L-alanine + H(+) [RHEA:16813]
